3-deoxy-D-manno-octulosonate biosynthesis in Calycomorphotria hydatis

Class: Carbohydrate biosynthesis. Proteins placed by automatic annotation (unreviewed entries).

Sub-pathway: 3-deoxy-D-manno-octulosonate from D-ribulose 5-phosphate
Step 2 of 3: 3-deoxy-8-phosphooctulonate synthase (EC 2.5.1.55). Genes: kdsA (V22_01800, A0A517T3M7)
  D-arabinose 5-phosphate + phosphoenolpyruvate + H2O = 3-deoxy-alpha-D-manno-2-octulosonate-8-phosphate + phosphate [RHEA:14053]
